One subsystem of Path2Models BMID000000140280, a genome-scale metabolic model of Mycobacterium intracellulare MOTT-64: 6 reactions and 9 genes.
The model assigns no subsystems; reactions are grouped by the KEGG pathway of their KEGG reaction, so a group may be only a fragment of its pathway. Arrows are two-way because the pipeline did not curate directions.

1. UDP-N-acetylmuramoyl-L-alanine:D-glutamate ligase(ADP-forming), EC 6.3.2.9
   H(+) + ADP + phosphate + UDP-N-acetylmuramoyl-L-alanyl-D-glutamate(4-) <=> UDP-N-acetylmuramoyl-L-alaninate(3-) + ATP + D-glutamate  (intracellular)
   Genes: murD [OCQ_21920]

2. glutamate racemase, EC 5.1.1.3
   L-glutamate <=> D-glutamate  (intracellular)
   Genes: murI [OCQ_13870]

3. UDP-N-acetylmuramate:L-alanine ligase (ADP-forming), EC 6.3.2.8
   H(+) + UDP-N-acetylmuramoyl-L-alaninate(3-) + ADP + phosphate <=> ATP + L-alanine zwitterion + UDP-N-acetyl-alpha-D-muramate  (intracellular)
   Genes: murC [OCQ_21950]

4. L-Glutamine amidohydrolase, EC 1.4.1.13, 1.4.7.1, 3.5.1.2, 3.5.1.38, 4.3.3.6, 6.3.5.4, 6.3.5.5
   H2O + L-glutamine zwitterion <=> NH4(+) + L-glutamate  (intracellular)
   Genes: glnA [OCQ_21220] or glnA [OCQ_21280] or OCQ_RS12335 [OCQ_25150] or OCQ_RS17865 [OCQ_36680]

5. L-glutamate:NAD+ oxidoreductase (deaminating), EC 1.4.1.2, 1.4.1.3, 1.4.1.4
   H2O + NAD(+) + L-glutamate <=> H(+) + NADH(2-) + NH4(+) + 2-oxoglutarate  (intracellular)
   Genes: OCQ_RS07530 [OCQ_15210] or gltB [OCQ_01700] or OCQ_RS00840 [OCQ_01710]

6. L-Glutamate:NADP+ oxidoreductase (deaminating), EC 1.4.1.13, 1.4.1.2, 1.4.1.3, 1.4.1.4
   H2O + NADP(+) + L-glutamate <=> H(+) + NH4(+) + 2-oxoglutarate + NADPH  (intracellular)
   Genes: gltB [OCQ_01700] or OCQ_RS00840 [OCQ_01710] or OCQ_RS07530 [OCQ_15210]

Genes: OCQ_RS07530, gltB, OCQ_RS00840, murC, murD, murI, glnA, OCQ_RS12335, OCQ_RS17865

Subsystem: D-Glutamine and D-glutamate metabolism